Transport in Paraburkholderia fungorum (part 3 of 3)
Subsystem of Paraburkholderia_fungorum_MAG_05__testmultiplegenomes_RAST_fbamodel_SEED_model (TheMEMOLab/SalmonMicrobialGenomeAtlas_SMGA), a genome-scale metabolic model of Paraburkholderia fungorum. It holds 169 reactions and 384 genes.
The model file names no subsystems; reactions are grouped by the subsystem or pathway that their identifiers have in BiGG, VMH, KEGG or MetaCyc, so a group may be only a fragment of its pathway.

reaction | equation | compartment | EC | gene rule | PMID
rxn05599_c0: cysteate transport via ABC system | H2O [cytosol_0] + ATP [cytosol_0] + L-Cysteate [extracellular_0] -> ADP [cytosol_0] + Phosphate [cytosol_0] + H+ [cytosol_0] + L-Cysteate [cytosol_0] | several | - | (Paraburkholderia_fungorum_MAG_05__testmultiplegenomes.RAST.CDS.6734 or Paraburkholderia_fungorum_MAG_05__testmultiplegenomes.RAST.CDS.7304 or Paraburkholderia_fungorum_MAG_05__testmultiplegenomes.RAST.CDS.6733 or Paraburkholderia_fungorum_MAG_05__testmultiplegenomes.RAST.CDS.8042) and Paraburkholderia_fungorum_MAG_05__testmultiplegenomes.RAST.CDS.6732 | -
rxn05180_c0: Carnitine-ABC transport | H2O [cytosol_0] + ATP [cytosol_0] + Carnitine [extracellular_0] -> ADP [cytosol_0] + Phosphate [cytosol_0] + H+ [cytosol_0] + Carnitine [cytosol_0] | several | - | Paraburkholderia_fungorum_MAG_05__testmultiplegenomes.RAST.CDS.2986 or Paraburkholderia_fungorum_MAG_05__testmultiplegenomes.RAST.CDS.5911 | -
rxn05620_c0: MOPS transport via ABC system | H2O [cytosol_0] + ATP [cytosol_0] + MOPS [extracellular_0] -> ADP [cytosol_0] + Phosphate [cytosol_0] + H+ [cytosol_0] + MOPS [cytosol_0] | several | - | (Paraburkholderia_fungorum_MAG_05__testmultiplegenomes.RAST.CDS.6734 or Paraburkholderia_fungorum_MAG_05__testmultiplegenomes.RAST.CDS.7304 or Paraburkholderia_fungorum_MAG_05__testmultiplegenomes.RAST.CDS.6733 or Paraburkholderia_fungorum_MAG_05__testmultiplegenomes.RAST.CDS.8042) and Paraburkholderia_fungorum_MAG_05__testmultiplegenomes.RAST.CDS.6732 | -
rxn05160_c0: monosaccharide transporting ATPase | H2O [cytosol_0] + ATP [cytosol_0] + D-Ribose [extracellular_0] -> ADP [cytosol_0] + Phosphate [cytosol_0] + H+ [cytosol_0] + D-Ribose [cytosol_0] | several | 3.6.3.17 | Paraburkholderia_fungorum_MAG_05__testmultiplegenomes.RAST.CDS.4272 or (Paraburkholderia_fungorum_MAG_05__testmultiplegenomes.RAST.CDS.4274 or Paraburkholderia_fungorum_MAG_05__testmultiplegenomes.RAST.CDS.9298) or Paraburkholderia_fungorum_MAG_05__testmultiplegenomes.RAST.CDS.4273 | -
rxn05201_c0: Hypoxanthine ion-coupled transport | H+ [extracellular_0] + HYXN [extracellular_0] <-> H+ [cytosol_0] + HYXN [cytosol_0] | several | - | Paraburkholderia_fungorum_MAG_05__testmultiplegenomes.RAST.CDS.6935 | -
rxn05656_c0: sulfoacetate transport via ABC system | H2O [cytosol_0] + ATP [cytosol_0] + Sulfoacetate [extracellular_0] -> ADP [cytosol_0] + Phosphate [cytosol_0] + H+ [cytosol_0] + Sulfoacetate [cytosol_0] | several | - | Paraburkholderia_fungorum_MAG_05__testmultiplegenomes.RAST.CDS.893 or (Paraburkholderia_fungorum_MAG_05__testmultiplegenomes.RAST.CDS.6732 and (Paraburkholderia_fungorum_MAG_05__testmultiplegenomes.RAST.CDS.6734 or Paraburkholderia_fungorum_MAG_05__testmultiplegenomes.RAST.CDS.6733 or Paraburkholderia_fungorum_MAG_05__testmultiplegenomes.RAST.CDS.7304 or Paraburkholderia_fungorum_MAG_05__testmultiplegenomes.RAST.CDS.8042)) or Paraburkholderia_fungorum_MAG_05__testmultiplegenomes.RAST.CDS.1589 or Paraburkholderia_fungorum_MAG_05__testmultiplegenomes.RAST.CDS.1588 | -
rxn05176_c0: thiosulfate transport via ABC system | H2O [cytosol_0] + ATP [cytosol_0] + H2S2O3 [extracellular_0] -> ADP [cytosol_0] + Phosphate [cytosol_0] + H+ [cytosol_0] + H2S2O3 [cytosol_0] | several | 3.6.3.25, 7.3.2.d | (Paraburkholderia_fungorum_MAG_05__testmultiplegenomes.RAST.CDS.5245 or Paraburkholderia_fungorum_MAG_05__testmultiplegenomes.RAST.CDS.492) or (Paraburkholderia_fungorum_MAG_05__testmultiplegenomes.RAST.CDS.4522 or Paraburkholderia_fungorum_MAG_05__testmultiplegenomes.RAST.CDS.495) | -
rxn08869_c0: maltohexaose transport via ABC system (periplasm) | H2O [cytosol_0] + ATP [cytosol_0] + Maltohexaose [extracellular_0] -> ADP [cytosol_0] + Phosphate [cytosol_0] + H+ [cytosol_0] + Maltohexaose [cytosol_0] | several | - | (Paraburkholderia_fungorum_MAG_05__testmultiplegenomes.RAST.CDS.4287 or Paraburkholderia_fungorum_MAG_05__testmultiplegenomes.RAST.CDS.9714) or Paraburkholderia_fungorum_MAG_05__testmultiplegenomes.RAST.CDS.9711 | -
rxn08278_c0: Cyanate transport via proton symport (periplasm) | H+ [extracellular_0] + Cyanate [extracellular_0] <-> H+ [cytosol_0] + Cyanate [cytosol_0] | several | - | Paraburkholderia_fungorum_MAG_05__testmultiplegenomes.RAST.CDS.5417 | -
rxn05301_c0: TYRt6 | H+ [extracellular_0] + L-Tyrosine [extracellular_0] <-> H+ [cytosol_0] + L-Tyrosine [cytosol_0] | several | 2.A.3.1.- | Paraburkholderia_fungorum_MAG_05__testmultiplegenomes.RAST.CDS.4974 | -
rxn05179_c0: nonpolar amino acid transporting ATPase | H2O [cytosol_0] + ATP [cytosol_0] + L-Isoleucine [extracellular_0] -> ADP [cytosol_0] + Phosphate [cytosol_0] + H+ [cytosol_0] + L-Isoleucine [cytosol_0] | several | 3.6.3.22 | (Paraburkholderia_fungorum_MAG_05__testmultiplegenomes.RAST.CDS.7232 or Paraburkholderia_fungorum_MAG_05__testmultiplegenomes.RAST.CDS.4996) or (Paraburkholderia_fungorum_MAG_05__testmultiplegenomes.RAST.CDS.6060 or Paraburkholderia_fungorum_MAG_05__testmultiplegenomes.RAST.CDS.4995) or (Paraburkholderia_fungorum_MAG_05__testmultiplegenomes.RAST.CDS.2129 or Paraburkholderia_fungorum_MAG_05__testmultiplegenomes.RAST.CDS.6058) or (Paraburkholderia_fungorum_MAG_05__testmultiplegenomes.RAST.CDS.7231 or Paraburkholderia_fungorum_MAG_05__testmultiplegenomes.RAST.CDS.4997) or (Paraburkholderia_fungorum_MAG_05__testmultiplegenomes.RAST.CDS.2792 or Paraburkholderia_fungorum_MAG_05__testmultiplegenomes.RAST.CDS.4994 or Paraburkholderia_fungorum_MAG_05__testmultiplegenomes.RAST.CDS.6061 or Paraburkholderia_fungorum_MAG_05__testmultiplegenomes.RAST.CDS.7233 or Paraburkholderia_fungorum_MAG_05__testmultiplegenomes.RAST.CDS.7615) | -
rxn05244_c0: Branched chain amino acid:H+ symporter (Isoleucine) | H+ [extracellular_0] + L-Isoleucine [extracellular_0] <-> H+ [cytosol_0] + L-Isoleucine [cytosol_0] | several | - | unknown gene | -
rxn05187_c0: Vitamin ABC transport | H2O [cytosol_0] + ATP [cytosol_0] + Vitamin B12 [extracellular_0] -> ADP [cytosol_0] + Phosphate [cytosol_0] + H+ [cytosol_0] + Vitamin B12 [cytosol_0] | several | - | Paraburkholderia_fungorum_MAG_05__testmultiplegenomes.RAST.CDS.1268 or Paraburkholderia_fungorum_MAG_05__testmultiplegenomes.RAST.CDS.1274 | -
rxn08213_c0: choline transport via proton symport (periplasm) | H+ [extracellular_0] + Choline [extracellular_0] <-> H+ [cytosol_0] + Choline [cytosol_0] | several | - | Paraburkholderia_fungorum_MAG_05__testmultiplegenomes.RAST.CDS.4615 | -
rxn05621_c0: methanesulfonate transport via ABC system | H2O [cytosol_0] + ATP [cytosol_0] + methanesulfonate [extracellular_0] -> ADP [cytosol_0] + Phosphate [cytosol_0] + H+ [cytosol_0] + methanesulfonate [cytosol_0] | several | - | Paraburkholderia_fungorum_MAG_05__testmultiplegenomes.RAST.CDS.893 or ((Paraburkholderia_fungorum_MAG_05__testmultiplegenomes.RAST.CDS.7304 or Paraburkholderia_fungorum_MAG_05__testmultiplegenomes.RAST.CDS.6733 or Paraburkholderia_fungorum_MAG_05__testmultiplegenomes.RAST.CDS.8042 or Paraburkholderia_fungorum_MAG_05__testmultiplegenomes.RAST.CDS.6734) and Paraburkholderia_fungorum_MAG_05__testmultiplegenomes.RAST.CDS.6732) or Paraburkholderia_fungorum_MAG_05__testmultiplegenomes.RAST.CDS.1589 or Paraburkholderia_fungorum_MAG_05__testmultiplegenomes.RAST.CDS.1588 | -
rxn05197_c0: Uracil permease | H+ [extracellular_0] + Uracil [extracellular_0] <-> H+ [cytosol_0] + Uracil [cytosol_0] | several | 2.A.40.-.- | (Paraburkholderia_fungorum_MAG_05__testmultiplegenomes.RAST.CDS.5936 or Paraburkholderia_fungorum_MAG_05__testmultiplegenomes.RAST.CDS.2162 or Paraburkholderia_fungorum_MAG_05__testmultiplegenomes.RAST.CDS.2720 or Paraburkholderia_fungorum_MAG_05__testmultiplegenomes.RAST.CDS.564 or Paraburkholderia_fungorum_MAG_05__testmultiplegenomes.RAST.CDS.4611 or Paraburkholderia_fungorum_MAG_05__testmultiplegenomes.RAST.CDS.2744 or Paraburkholderia_fungorum_MAG_05__testmultiplegenomes.RAST.CDS.2399) or Paraburkholderia_fungorum_MAG_05__testmultiplegenomes.RAST.CDS.4559 | -
rxn05155_c0: ATP phosphohydrolase polar amino acid importing | H2O [cytosol_0] + ATP [cytosol_0] + L-Glutamine [extracellular_0] -> ADP [cytosol_0] + Phosphate [cytosol_0] + L-Glutamine [cytosol_0] + H+ [cytosol_0] | several | 3.6.3.21, 7.4.2.1 | Paraburkholderia_fungorum_MAG_05__testmultiplegenomes.RAST.CDS.6370 or (Paraburkholderia_fungorum_MAG_05__testmultiplegenomes.RAST.CDS.5739 or Paraburkholderia_fungorum_MAG_05__testmultiplegenomes.RAST.CDS.6368) or Paraburkholderia_fungorum_MAG_05__testmultiplegenomes.RAST.CDS.6369 | -
rxn09678_c0: L-glutamine reversible transport via proton symport | H+ [extracellular_0] + L-Glutamine [extracellular_0] <-> H+ [cytosol_0] + L-Glutamine [cytosol_0] | several | - | unknown gene | -
rxn05168_c0: nonpolar amino acid transporting ATPase | H2O [cytosol_0] + ATP [cytosol_0] + L-Valine [extracellular_0] -> ADP [cytosol_0] + Phosphate [cytosol_0] + H+ [cytosol_0] + L-Valine [cytosol_0] | several | 3.6.3.22 | (Paraburkholderia_fungorum_MAG_05__testmultiplegenomes.RAST.CDS.7232 or Paraburkholderia_fungorum_MAG_05__testmultiplegenomes.RAST.CDS.4996) or (Paraburkholderia_fungorum_MAG_05__testmultiplegenomes.RAST.CDS.6060 or Paraburkholderia_fungorum_MAG_05__testmultiplegenomes.RAST.CDS.4995) or (Paraburkholderia_fungorum_MAG_05__testmultiplegenomes.RAST.CDS.6058 or Paraburkholderia_fungorum_MAG_05__testmultiplegenomes.RAST.CDS.2129) or (Paraburkholderia_fungorum_MAG_05__testmultiplegenomes.RAST.CDS.7231 or Paraburkholderia_fungorum_MAG_05__testmultiplegenomes.RAST.CDS.4997) or (Paraburkholderia_fungorum_MAG_05__testmultiplegenomes.RAST.CDS.7233 or Paraburkholderia_fungorum_MAG_05__testmultiplegenomes.RAST.CDS.6061 or Paraburkholderia_fungorum_MAG_05__testmultiplegenomes.RAST.CDS.7615 or Paraburkholderia_fungorum_MAG_05__testmultiplegenomes.RAST.CDS.2792 or Paraburkholderia_fungorum_MAG_05__testmultiplegenomes.RAST.CDS.4994) | -
rxn05669_c0: L-valine transport in via proton symport | L-Valine [extracellular_0] + H+ [extracellular_0] <-> L-Valine [cytosol_0] + H+ [cytosol_0] | several | - | unknown gene | -
rxn10570_c0: Methanol diffusion | Methanol [extracellular_0] <-> Methanol [cytosol_0] | several | - | unknown gene | -
rxn05206_c0: Potassium uptake | K+ [cytosol_0] -> K+ [extracellular_0] | several | 1.A.1.-.- | Paraburkholderia_fungorum_MAG_05__testmultiplegenomes.RAST.CDS.5009 or Paraburkholderia_fungorum_MAG_05__testmultiplegenomes.RAST.CDS.6707 or Paraburkholderia_fungorum_MAG_05__testmultiplegenomes.RAST.CDS.5139 | -
rxn05659_c0: thymine transport in/out via proton symport | H+ [extracellular_0] + Thymine [extracellular_0] <-> H+ [cytosol_0] + Thymine [cytosol_0] | several | - | Paraburkholderia_fungorum_MAG_05__testmultiplegenomes.RAST.CDS.4559 | -
rxn05306_c0: PHEt6 | L-Phenylalanine [extracellular_0] + H+ [extracellular_0] <-> L-Phenylalanine [cytosol_0] + H+ [cytosol_0] | several | 2.A.3.1.- | Paraburkholderia_fungorum_MAG_05__testmultiplegenomes.RAST.CDS.4974 | -
rxn09256_c0: shikimate transport in via proton symport (periplasm) | H+ [extracellular_0] + Shikimate [extracellular_0] <-> H+ [cytosol_0] + Shikimate [cytosol_0] | several | - | Paraburkholderia_fungorum_MAG_05__testmultiplegenomes.RAST.CDS.3694 | -
rxn10415_c0: L-cystine transport via ABC system | H2O [cytosol_0] + ATP [cytosol_0] + L-Cystine [extracellular_0] <-> ADP [cytosol_0] + Phosphate [cytosol_0] + H+ [cytosol_0] + L-Cystine [cytosol_0] | several | 3.A.1.3.- | Paraburkholderia_fungorum_MAG_05__testmultiplegenomes.RAST.CDS.2404 or Paraburkholderia_fungorum_MAG_05__testmultiplegenomes.RAST.CDS.2403 or Paraburkholderia_fungorum_MAG_05__testmultiplegenomes.RAST.CDS.2402 | -
rxn08676_c0: Reduced glutathione via ABC system (periplasm) | H2O [cytosol_0] + ATP [cytosol_0] + GSH [extracellular_0] -> ADP [cytosol_0] + Phosphate [cytosol_0] + GSH [cytosol_0] + H+ [cytosol_0] | several | 7.4.2.i | Paraburkholderia_fungorum_MAG_05__testmultiplegenomes.RAST.CDS.4980 or Paraburkholderia_fungorum_MAG_05__testmultiplegenomes.RAST.CDS.4979 or Paraburkholderia_fungorum_MAG_05__testmultiplegenomes.RAST.CDS.4982 or Paraburkholderia_fungorum_MAG_05__testmultiplegenomes.RAST.CDS.4981 | -
rxn30453_c0: 2-Aminoethylphosphonate transport via ABC system | H2O [cytosol_0] + ATP [cytosol_0] + Ciliatine [extracellular_0] -> ADP [cytosol_0] + Phosphate [cytosol_0] + H+ [cytosol_0] + Ciliatine [cytosol_0] | several | - | Paraburkholderia_fungorum_MAG_05__testmultiplegenomes.RAST.CDS.7892 or Paraburkholderia_fungorum_MAG_05__testmultiplegenomes.RAST.CDS.7890 or Paraburkholderia_fungorum_MAG_05__testmultiplegenomes.RAST.CDS.9793 or (Paraburkholderia_fungorum_MAG_05__testmultiplegenomes.RAST.CDS.9792 or Paraburkholderia_fungorum_MAG_05__testmultiplegenomes.RAST.CDS.7891) or Paraburkholderia_fungorum_MAG_05__testmultiplegenomes.RAST.CDS.9796 or Paraburkholderia_fungorum_MAG_05__testmultiplegenomes.RAST.CDS.7893 | -
rxn08070_c0: Adenosylcobalamin transport via ABC system (periplasm) | H2O [cytosol_0] + ATP [cytosol_0] + Calomide [extracellular_0] -> ADP [cytosol_0] + Phosphate [cytosol_0] + H+ [cytosol_0] + Calomide [cytosol_0] | several | 3.6.3.33 | Paraburkholderia_fungorum_MAG_05__testmultiplegenomes.RAST.CDS.1268 or Paraburkholderia_fungorum_MAG_05__testmultiplegenomes.RAST.CDS.1274 | -
rxn08098_c0: D-alanyl-D-alanine (DalaDala) transport via ABC system (periplasm) | H2O [cytosol_0] + ATP [cytosol_0] + Ala-Ala [extracellular_0] -> ADP [cytosol_0] + Phosphate [cytosol_0] + H+ [cytosol_0] + Ala-Ala [cytosol_0] | several | 3.6.3.23 | Paraburkholderia_fungorum_MAG_05__testmultiplegenomes.RAST.CDS.7090 or Paraburkholderia_fungorum_MAG_05__testmultiplegenomes.RAST.CDS.7092 or (Paraburkholderia_fungorum_MAG_05__testmultiplegenomes.RAST.CDS.7088 or Paraburkholderia_fungorum_MAG_05__testmultiplegenomes.RAST.CDS.7087) or (Paraburkholderia_fungorum_MAG_05__testmultiplegenomes.RAST.CDS.7089 or Paraburkholderia_fungorum_MAG_05__testmultiplegenomes.RAST.CDS.6746) or (Paraburkholderia_fungorum_MAG_05__testmultiplegenomes.RAST.CDS.7091 or Paraburkholderia_fungorum_MAG_05__testmultiplegenomes.RAST.CDS.6744) | -
rxn27362_c0: TRANS-RXN-213.ce | Formate [cytosol_0] + Oxalate [extracellular_0] <-> Formate [extracellular_0] + Oxalate [cytosol_0] | several | - | Paraburkholderia_fungorum_MAG_05__testmultiplegenomes.RAST.CDS.3704 or Paraburkholderia_fungorum_MAG_05__testmultiplegenomes.RAST.CDS.6323 | -
rxn05645_c0: riboflavin transport in via proton symport | H+ [extracellular_0] + Riboflavin [extracellular_0] <-> H+ [cytosol_0] + Riboflavin [cytosol_0] | several | - | unknown gene | -
rxn12666_c0: Pyridoxal transport | Pyridoxal [extracellular_0] <-> Pyridoxal [cytosol_0] | several | - | unknown gene | -
rxn05255_c0: folate transport via proton simport | Folate [extracellular_0] + H+ [extracellular_0] <-> Folate [cytosol_0] + H+ [cytosol_0] | several | - | unknown gene | -
rxn05508_c0: L-asparagine transport in via proton symport | H+ [extracellular_0] + L-Asparagine [extracellular_0] <-> L-Asparagine [cytosol_0] + H+ [cytosol_0] | several | - | unknown gene | -
rxn09693_c0: Biotin uptake | H+ [extracellular_0] + BIOT [extracellular_0] <-> BIOT [cytosol_0] + H+ [cytosol_0] | several | - | unknown gene | -
rxn05303_c0: ARGt2 | H+ [extracellular_0] + L-Arginine [extracellular_0] <-> H+ [cytosol_0] + L-Arginine [cytosol_0] | several | - | unknown gene | -
rxn09696_c0: S adenosylmethionine permease SAM3 | H+ [extracellular_0] + S-Adenosyl-L-methionine [extracellular_0] <-> H+ [cytosol_0] + S-Adenosyl-L-methionine [cytosol_0] | several | - | unknown gene | -
rxn09690_c0: L-cysteine reversible transport via proton symport | H+ [extracellular_0] + L-Cysteine [extracellular_0] <-> L-Cysteine [cytosol_0] + H+ [cytosol_0] | several | - | unknown gene | -
rxn05310_c0: Nicotinate transport Plasma membrane | Niacin [extracellular_0] <-> Niacin [cytosol_0] | several | - | unknown gene | -
rxn05582_c0: glycine transport in/out via proton symport | Glycine [extracellular_0] + H+ [extracellular_0] <-> H+ [cytosol_0] + Glycine [cytosol_0] | several | 2.A.3.1.- | unknown gene | -
rxn05300_c0: THRt2 | H+ [extracellular_0] + L-Threonine [extracellular_0] <-> H+ [cytosol_0] + L-Threonine [cytosol_0] | several | - | unknown gene | -
rxn05308_c0: Pantothenate reversible transport via proton symport | H+ [extracellular_0] + PAN [extracellular_0] <-> PAN [cytosol_0] + H+ [cytosol_0] | several | - | unknown gene | -
rxn05307_c0: SERt2 | H+ [extracellular_0] + L-Serine [extracellular_0] <-> L-Serine [cytosol_0] + H+ [cytosol_0] | several | 2.A.42.-.- | unknown gene | -
rxn05496_c0: L-alanine transport in via proton symport | L-Alanine [extracellular_0] + H+ [extracellular_0] <-> H+ [cytosol_0] + L-Alanine [cytosol_0] | several | - | unknown gene | -
rxn05148_c0: Heme transport via ABC system | Heme [extracellular_0] + H2O [cytosol_0] + ATP [cytosol_0] <-> ADP [cytosol_0] + H+ [cytosol_0] + Heme [cytosol_0] + Phosphate [cytosol_0] | several | - | unknown gene | -
rxn07917_c0: 1,2 diacylglycerol transport via flipping (periplasm to cytoplasm, n-C18:0) | 1,2-Diacyl-sn-glycerol dioctadecanoyl [extracellular_0] -> 1,2-Diacyl-sn-glycerol dioctadecanoyl [cytosol_0] | several | - | unknown gene | -
rxn05317_c0: Transport of deoxyadenosine extracellular | Deoxyadenosine [extracellular_0] + H+ [extracellular_0] -> H+ [cytosol_0] + Deoxyadenosine [cytosol_0] | several | - | unknown gene | -
rxn05528_c0: Copper transporting ATPase | H2O [cytosol_0] + ATP [cytosol_0] + Cu2+ [cytosol_0] -> ADP [cytosol_0] + Phosphate [cytosol_0] + Cu2+ [extracellular_0] + H+ [cytosol_0] | several | 3.6.3.-, 3.6.3.4, 3.A.3.-.- | Paraburkholderia_fungorum_MAG_05__testmultiplegenomes.RAST.CDS.9039 or Paraburkholderia_fungorum_MAG_05__testmultiplegenomes.RAST.CDS.8654 or Paraburkholderia_fungorum_MAG_05__testmultiplegenomes.RAST.CDS.2849 or Paraburkholderia_fungorum_MAG_05__testmultiplegenomes.RAST.CDS.8501 or Paraburkholderia_fungorum_MAG_05__testmultiplegenomes.RAST.CDS.3832 or Paraburkholderia_fungorum_MAG_05__testmultiplegenomes.RAST.CDS.2848 or Paraburkholderia_fungorum_MAG_05__testmultiplegenomes.RAST.CDS.6375 or Paraburkholderia_fungorum_MAG_05__testmultiplegenomes.RAST.CDS.7495 or Paraburkholderia_fungorum_MAG_05__testmultiplegenomes.RAST.CDS.8659 | -
rxn10481_c0: Copper transport via ABC system | H2O [cytosol_0] + ATP [cytosol_0] + Cu2+ [extracellular_0] -> ADP [cytosol_0] + Phosphate [cytosol_0] + Cu2+ [cytosol_0] + H+ [cytosol_0] | several | - | Paraburkholderia_fungorum_MAG_05__testmultiplegenomes.RAST.CDS.7495 or Paraburkholderia_fungorum_MAG_05__testmultiplegenomes.RAST.CDS.6375 or Paraburkholderia_fungorum_MAG_05__testmultiplegenomes.RAST.CDS.8659 or Paraburkholderia_fungorum_MAG_05__testmultiplegenomes.RAST.CDS.3832 or Paraburkholderia_fungorum_MAG_05__testmultiplegenomes.RAST.CDS.2848 or Paraburkholderia_fungorum_MAG_05__testmultiplegenomes.RAST.CDS.9039 or Paraburkholderia_fungorum_MAG_05__testmultiplegenomes.RAST.CDS.8654 or Paraburkholderia_fungorum_MAG_05__testmultiplegenomes.RAST.CDS.2849 or Paraburkholderia_fungorum_MAG_05__testmultiplegenomes.RAST.CDS.8501 | -
rxn05298_c0: Na plus glutamate symport | L-Glutamate [extracellular_0] + Na+ [extracellular_0] <-> L-Glutamate [cytosol_0] + Na+ [cytosol_0] | several | - | Paraburkholderia_fungorum_MAG_05__testmultiplegenomes.RAST.CDS.5750 | -
rxn05297_c0: GLUt2 | L-Glutamate [cytosol_0] + H+ [cytosol_0] -> H+ [extracellular_0] + L-Glutamate [extracellular_0] | several | - | unknown gene | -
rxn05146_c0: ATP phosphohydrolase polar amino acid importing | H2O [cytosol_0] + ATP [cytosol_0] + L-Glutamate [extracellular_0] -> ADP [cytosol_0] + Phosphate [cytosol_0] + L-Glutamate [cytosol_0] + H+ [cytosol_0] | several | 3.6.3.21 | (Paraburkholderia_fungorum_MAG_05__testmultiplegenomes.RAST.CDS.3170 or Paraburkholderia_fungorum_MAG_05__testmultiplegenomes.RAST.CDS.9732) or (Paraburkholderia_fungorum_MAG_05__testmultiplegenomes.RAST.CDS.3168 or Paraburkholderia_fungorum_MAG_05__testmultiplegenomes.RAST.CDS.9730) or Paraburkholderia_fungorum_MAG_05__testmultiplegenomes.RAST.CDS.3169 or (Paraburkholderia_fungorum_MAG_05__testmultiplegenomes.RAST.CDS.4500 or Paraburkholderia_fungorum_MAG_05__testmultiplegenomes.RAST.CDS.3167) | -
rxn05150_c0: zinc transport via ABC system | H2O [cytosol_0] + ATP [cytosol_0] + Zn2+ [extracellular_0] -> ADP [cytosol_0] + Phosphate [cytosol_0] + Zn2+ [cytosol_0] + H+ [cytosol_0] | several | 3.A.1.15.-, 7.2.2.s | (Paraburkholderia_fungorum_MAG_05__testmultiplegenomes.RAST.CDS.5666 or Paraburkholderia_fungorum_MAG_05__testmultiplegenomes.RAST.CDS.9228) or (Paraburkholderia_fungorum_MAG_05__testmultiplegenomes.RAST.CDS.9226 or Paraburkholderia_fungorum_MAG_05__testmultiplegenomes.RAST.CDS.9225) or (Paraburkholderia_fungorum_MAG_05__testmultiplegenomes.RAST.CDS.5667 or Paraburkholderia_fungorum_MAG_05__testmultiplegenomes.RAST.CDS.9227) | -
rxn05315_c0: ZN2t4 | Zn2+ [cytosol_0] + H+ [extracellular_0] + K+ [extracellular_0] <-> Zn2+ [extracellular_0] + H+ [cytosol_0] + K+ [cytosol_0] | several | - | Paraburkholderia_fungorum_MAG_05__testmultiplegenomes.RAST.CDS.6632 or Paraburkholderia_fungorum_MAG_05__testmultiplegenomes.RAST.CDS.4192 or Paraburkholderia_fungorum_MAG_05__testmultiplegenomes.RAST.CDS.4628 or Paraburkholderia_fungorum_MAG_05__testmultiplegenomes.RAST.CDS.4582 or Paraburkholderia_fungorum_MAG_05__testmultiplegenomes.RAST.CDS.3525 or Paraburkholderia_fungorum_MAG_05__testmultiplegenomes.RAST.CDS.8706 or Paraburkholderia_fungorum_MAG_05__testmultiplegenomes.RAST.CDS.8707 or Paraburkholderia_fungorum_MAG_05__testmultiplegenomes.RAST.CDS.849 or Paraburkholderia_fungorum_MAG_05__testmultiplegenomes.RAST.CDS.8574 | -
rxn05175_c0: spermidine transport via ABC system | H2O [cytosol_0] + ATP [cytosol_0] + Spermidine [extracellular_0] -> ADP [cytosol_0] + Phosphate [cytosol_0] + H+ [cytosol_0] + Spermidine [cytosol_0] | several | 3.6.3.31 | (Paraburkholderia_fungorum_MAG_05__testmultiplegenomes.RAST.CDS.7432 and Paraburkholderia_fungorum_MAG_05__testmultiplegenomes.RAST.CDS.537 and Paraburkholderia_fungorum_MAG_05__testmultiplegenomes.RAST.CDS.535 and Paraburkholderia_fungorum_MAG_05__testmultiplegenomes.RAST.CDS.536) or Paraburkholderia_fungorum_MAG_05__testmultiplegenomes.RAST.CDS.3841 or Paraburkholderia_fungorum_MAG_05__testmultiplegenomes.RAST.CDS.3838 or (Paraburkholderia_fungorum_MAG_05__testmultiplegenomes.RAST.CDS.7434 or Paraburkholderia_fungorum_MAG_05__testmultiplegenomes.RAST.CDS.3837) or Paraburkholderia_fungorum_MAG_05__testmultiplegenomes.RAST.CDS.3840 | -
rxn05652_c0: spermidine transport in via proton antiport | Spermidine [cytosol_0] + H+ [extracellular_0] <-> Spermidine [extracellular_0] + H+ [cytosol_0] | several | - | unknown gene | -
rxn05151_c0: ATP phosphohydrolase polar amino acid importing | H2O [cytosol_0] + ATP [cytosol_0] + L-Lysine [extracellular_0] -> ADP [cytosol_0] + Phosphate [cytosol_0] + L-Lysine [cytosol_0] + H+ [cytosol_0] | several | 3.6.3.21 | (Paraburkholderia_fungorum_MAG_05__testmultiplegenomes.RAST.CDS.5995 or Paraburkholderia_fungorum_MAG_05__testmultiplegenomes.RAST.CDS.1360 or Paraburkholderia_fungorum_MAG_05__testmultiplegenomes.RAST.CDS.1423) or Paraburkholderia_fungorum_MAG_05__testmultiplegenomes.RAST.CDS.5994 or (Paraburkholderia_fungorum_MAG_05__testmultiplegenomes.RAST.CDS.1425 or Paraburkholderia_fungorum_MAG_05__testmultiplegenomes.RAST.CDS.5997 or Paraburkholderia_fungorum_MAG_05__testmultiplegenomes.RAST.CDS.1358) or (Paraburkholderia_fungorum_MAG_05__testmultiplegenomes.RAST.CDS.1424 or Paraburkholderia_fungorum_MAG_05__testmultiplegenomes.RAST.CDS.1359 or Paraburkholderia_fungorum_MAG_05__testmultiplegenomes.RAST.CDS.5996) | -
rxn05305_c0: L lysine transport out via proton antiport reversible | L-Lysine [cytosol_0] + H+ [extracellular_0] <-> L-Lysine [extracellular_0] + H+ [cytosol_0] | several | - | Paraburkholderia_fungorum_MAG_05__testmultiplegenomes.RAST.CDS.4935 or Paraburkholderia_fungorum_MAG_05__testmultiplegenomes.RAST.CDS.3726 or Paraburkholderia_fungorum_MAG_05__testmultiplegenomes.RAST.CDS.7872 or Paraburkholderia_fungorum_MAG_05__testmultiplegenomes.RAST.CDS.5598 or Paraburkholderia_fungorum_MAG_05__testmultiplegenomes.RAST.CDS.3087 or Paraburkholderia_fungorum_MAG_05__testmultiplegenomes.RAST.CDS.3287 or Paraburkholderia_fungorum_MAG_05__testmultiplegenomes.RAST.CDS.7849 or Paraburkholderia_fungorum_MAG_05__testmultiplegenomes.RAST.CDS.3190 or Paraburkholderia_fungorum_MAG_05__testmultiplegenomes.RAST.CDS.3757 or Paraburkholderia_fungorum_MAG_05__testmultiplegenomes.RAST.CDS.7504 or Paraburkholderia_fungorum_MAG_05__testmultiplegenomes.RAST.CDS.3720 or Paraburkholderia_fungorum_MAG_05__testmultiplegenomes.RAST.CDS.4829 or Paraburkholderia_fungorum_MAG_05__testmultiplegenomes.RAST.CDS.5473 | -
rxn08924_c0: Mg2 plus importing ATPase | H2O [cytosol_0] + ATP [cytosol_0] + Mg [extracellular_0] -> ADP [cytosol_0] + Phosphate [cytosol_0] + H+ [cytosol_0] + Mg [cytosol_0] | several | 3.6.3.2, 7.2.2.m | unknown gene | -
rxn05616_c0: magnesium transport in/out via permease (no H+) | Mg [cytosol_0] <-> Mg [extracellular_0] | several | 1.A.35.-.- | Paraburkholderia_fungorum_MAG_05__testmultiplegenomes.RAST.CDS.9300 | -
rxn09193_c0: L-proline transport via diffusion (extracellular to periplasm) | L-Proline [cytosol_0] <-> L-Proline [extracellular_0] | several | - | Paraburkholderia_fungorum_MAG_05__testmultiplegenomes.RAST.CDS.7150 or Paraburkholderia_fungorum_MAG_05__testmultiplegenomes.RAST.CDS.590 or Paraburkholderia_fungorum_MAG_05__testmultiplegenomes.RAST.CDS.7285 or Paraburkholderia_fungorum_MAG_05__testmultiplegenomes.RAST.CDS.2491 | -
rxn05165_c0: nonpolar amino acid transporting ATPase | H2O [cytosol_0] + ATP [cytosol_0] + L-Proline [extracellular_0] -> ADP [cytosol_0] + Phosphate [cytosol_0] + H+ [cytosol_0] + L-Proline [cytosol_0] | several | 3.6.3.22 | Paraburkholderia_fungorum_MAG_05__testmultiplegenomes.RAST.CDS.2983 or Paraburkholderia_fungorum_MAG_05__testmultiplegenomes.RAST.CDS.2984 | -
rxn05638_c0: L-proline transport in via proton symport | H+ [extracellular_0] + L-Proline [extracellular_0] -> H+ [cytosol_0] + L-Proline [cytosol_0] | several | - | Paraburkholderia_fungorum_MAG_05__testmultiplegenomes.RAST.CDS.590 or Paraburkholderia_fungorum_MAG_05__testmultiplegenomes.RAST.CDS.7150 or Paraburkholderia_fungorum_MAG_05__testmultiplegenomes.RAST.CDS.2491 or Paraburkholderia_fungorum_MAG_05__testmultiplegenomes.RAST.CDS.7285 | -